Organism: Spinacia oleracea
Source: PlantRegMap
Method: promoter scan with the factor's binding motif, no further support

Genes with the motif in their promoter (718):
Sp_000320_xkfh, Sp_000620_ojsr, Sp_000710_hroc, Sp_000770_yiis, Sp_001320_zqgm, Sp_001491z50, Sp_001520_mpcs, Sp_002010_rfxe, Sp_002271z81, Sp_002540_pmhp, Sp_002640_ghwy, Sp_003950_grpd, Sp_004870_ngmz, Sp_005060_cahi, Sp_005290_yuzh, Sp_005341z256, Sp_005341z262, Sp_005351z350, Sp_005580_xorc, Sp_005670_ocsh, Sp_005860_fgmk, Sp_007560_tfun, Sp_007900_auyy, Sp_008010_meew, Sp_008070_xmrj,
Sp_008220_ifuz, Sp_008341z473, Sp_008450_hemf, Sp_008501z478, Sp_008790_mkud, Sp_008860_xpsr, Sp_009070_yrcx, Sp_009440_zpfg, Sp_009880_heas, Sp_010050_yanz, Sp_010320_cysc, Sp_010421z546, Sp_010470_qjmi, Sp_010750_ojck, Sp_011010_pdgt, Sp_011270_tqcr, Sp_011711z598, Sp_011990_tgqa, Sp_012020_wqqs, Sp_012390_chhd, Sp_012480_adhx, Sp_013100_qerk, Sp_013101z642, Sp_013301z648, Sp_013401z656,
Sp_013680_zigk, Sp_013940_peni, Sp_014360_rqos, Sp_014560_mxdg, Sp_014780_szhk, Sp_015030_pdzm, Sp_015100_zsgn, Sp_016460_yeze, Sp_016490_dxhq, Sp_016710_trks, Sp_016760_tmnk, Sp_016770_qwmm, Sp_017060_xotm, Sp_017081z762, Sp_017680_sear, Sp_017960_audu, Sp_018750_iakx, Sp_019100_mtqx, Sp_019270_ccon, Sp_019360_wfou, Sp_020000_tejy, Sp_020260_hgor, Sp_020640_yect, Sp_021810_twdn, Sp_022200_ghqt,
Sp_022290_sqeq, Sp_023310_ognp, Sp_023341z919, Sp_023400_dngm, Sp_023750_tejd, Sp_024290_kngr, Sp_024490_etgk, Sp_024631z962, Sp_024670_sfen, Sp_024690_njhx, Sp_024720_unac, Sp_024770_mgpm, Sp_024890_hxda, Sp_025240_cnkm, Sp_025390_xzmd, Sp_025960_zetj, Sp_028240_stod, Sp_028590_ntku, Sp_028620_fyij, Sp_028760_kgon, Sp_029050_ihfa, Sp_029171z1083, Sp_029360_ksmx, Sp_029391z1097, Sp_030200_fzcp,
Sp_030960_nrqm, Sp_031050_osoq, Sp_031330_ioco, Sp_031530_inhm, Sp_031720_pwzj, Sp_031900_gnej, Sp_032230_fcyz, Sp_032520_zjrj, Sp_032970_gitn, Sp_033940_zwyp, Sp_034161z1282, Sp_035110_wgdk, Sp_035260_uoqm, Sp_036020_cpij, Sp_036110_jeua, Sp_036450_tzms, Sp_036600_urpa, Sp_036650_ptjg, Sp_037680_fxrq, Sp_038140_kyjf, Sp_039141z1473, Sp_039650_qmma, Sp_039690_dmow, Sp_040870_rfcw, Sp_040880_ozxu,
Sp_041140_acxw, Sp_041260_equt, Sp_041430_wwou, Sp_041630_atjw, Sp_041660_tzya, Sp_041970_tsis, Sp_042600_zrfx, Sp_042820_oddy, Sp_042910_wwfp, Sp_042970_zass, Sp_043010_ajko, Sp_043231z1640, Sp_043690_mgim, Sp_044120_gwip, Sp_044820_ygfu, Sp_045050_osjk, Sp_046001z1717, Sp_046180_yxss, Sp_046650_ijoe, Sp_046901z1740, Sp_047130_khty, Sp_048070_qnuu, Sp_048080_tdss, Sp_048410_hsjf, Sp_048670_skjq,
Sp_048750_oise, Sp_049030_mrjg, Sp_049070_gueh, Sp_049210_nzhy, Sp_049370_wwum, Sp_049510_mmiq, Sp_050090_idgi, Sp_050100_pdam, Sp_050210_xoar, Sp_050300_kths, Sp_050460_qzcj, Sp_050590_tryw, Sp_051000_wzcr, Sp_051670_srfo, Sp_051990_ayqu, Sp_052420_xfts, Sp_052520_hqgd, Sp_052820_usow, Sp_053120_jjzt, Sp_053141z1928, Sp_053270_spjz, Sp_053370_xkzq, Sp_053450_drfe, Sp_053720_eyns, Sp_053760_rjkf,
Sp_054790_xkjy, Sp_054910_xowc, Sp_055120_cgzy, Sp_055210_azxq, Sp_055230_wtkc, Sp_055520_oqtk, Sp_056480_egqy, Sp_057670_uqum, Sp_058280_mmyn, Sp_058310_drrk, Sp_058400_ecdj, Sp_058470_aory, Sp_059170_rqsy, Sp_060090_uxqm, Sp_060440_ipmt, Sp_060810_zunj, Sp_060840_hcxm, Sp_060870_ayep, Sp_060960_qsgy, Sp_061360_dwsd, Sp_061370_zwyg, Sp_062840_qhca, Sp_063010_gqfx, Sp_063280_hapr, Sp_063460_ixxd,
Sp_063650_qygm, Sp_063720_coay, Sp_063820_sxhr, Sp_064020_rckn, Sp_064131z2273, Sp_064311z2285, Sp_064690_akdi, Sp_064770_aatd, Sp_064990_ssug, Sp_065480_ueqn, Sp_066430_sftq, Sp_066501z2349, Sp_068101z2382, Sp_068231z2386, Sp_069060_mdte, Sp_069800_ofqf, Sp_070800_gycf, Sp_071060_dmjq, Sp_071190_srsc, Sp_071430_ssck, Sp_071610_tutq, Sp_071630_wtud, Sp_071950_ikaf, Sp_072030_jrqp, Sp_072160_kwwr,
Sp_072860_urpo, Sp_072910_kmym, Sp_073320_jdhp, Sp_073760_imik, Sp_074030_ntxt, Sp_075270_oqxn, Sp_075510_rjes, Sp_075660_fasc, Sp_076280_oguy, Sp_076510_ytkf, Sp_077100_aepx, Sp_077160_qtcp, Sp_077710_wsnm, Sp_077880_zwgq, Sp_078250_ozrq, Sp_078260_mmny, Sp_078430_ccwd, Sp_078900_gpnd, Sp_079010_wfec, Sp_079740_qmqu, Sp_080160_dscw, Sp_080630_ycdx, Sp_080980_uqkz, Sp_081950_toak, Sp_082070_jdwe,
Sp_082180_xyat, Sp_082200_juke, Sp_082970_tddx, Sp_083250_khdt, Sp_083461z2973, Sp_083490_igqk, Sp_083640_rknd, Sp_083910_knhp, Sp_083920_qekq, Sp_085350_pxjs, Sp_085460_ntza, Sp_085500_spky, Sp_085640_cqfh, Sp_085900_tyfw, Sp_086110_nusy, Sp_086500_dijk, Sp_086580_acww, Sp_086810_zaga, Sp_086960_eyrn, Sp_087320_osjm, Sp_087390_ewqd, Sp_087430_ujeq, Sp_088240_iixk, Sp_088610_qrwj, Sp_088710_ujcp,
Sp_088840_gyip, Sp_089080_ymyx, Sp_089600_kyqd, Sp_089610_jihi, Sp_090320_qfne, Sp_090450_azqr, Sp_090540_opgz, Sp_090680_icpf, Sp_090810_tysp, Sp_090940_utys, Sp_091160_ruoa, Sp_091220_eiot, Sp_091800_qgng, Sp_092750_jhtq, Sp_092861z3317, Sp_092870_jcgx, Sp_093191z3329, Sp_093320_ocme, Sp_093890_mywa, Sp_094070_gdnq, Sp_094140_ykyj, Sp_094281z3374, Sp_095480_ppsj, Sp_095801z3426, Sp_095850_sdmt,
Sp_096090_twmd, Sp_096590_qtin, Sp_096900_enci, Sp_097001z3484, Sp_097280_sxre, Sp_097310_azsm, Sp_097500_gzet, Sp_098761z3568, Sp_098910_dxje, Sp_098920_reun, Sp_099190_kdyt, Sp_099401z3586, Sp_099580_ekde, Sp_099620_dhhx, Sp_099710_djpr, Sp_099740_assk, Sp_099910_eupg, Sp_100750_wpda, Sp_100820_haof, Sp_101130_qxer, Sp_101540_anoj, Sp_102180_wdtj, Sp_102250_ywkf, Sp_102961z3731, Sp_103030_zank,
Sp_103870_wsrh, Sp_104370_tjky, Sp_104380_perg, Sp_104440_ptru, Sp_104520_qipm, Sp_104620_okhw, Sp_105290_kmjf, Sp_105870_tkaa, Sp_107140_wido, Sp_107380_cotx, Sp_107920_kmap, Sp_108100_erfo, Sp_108560_mcii, Sp_109380_faao, Sp_109830_says, Sp_111021z4134, Sp_111021z4135, Sp_111060_ymdp, Sp_111160_erqu, Sp_111421z4200, Sp_111960_uieg, Sp_112000_dhwu, Sp_112300_qxar, Sp_112310_ojpe, Sp_112490_axrg,
Sp_112800_jfpo, Sp_113200_cqda, Sp_113230_gecx, Sp_114490_nfoo, Sp_114760_ghhw, Sp_114840_uxap, Sp_114960_gtsx, Sp_115130_uqnn, Sp_115431z4397, Sp_115460_rynk, Sp_116010_dixi, Sp_117180_tapi, Sp_117490_wiii, Sp_117790_whqy, Sp_117930_mcdr, Sp_119290_yxpu, Sp_120250_eyju, Sp_120780_ppyi, Sp_121091z4607, Sp_121100_wxyi, Sp_121691z4617, Sp_122070_ecfu, Sp_122280_atkw, Sp_122351z4646, Sp_122360_dtqq,
Sp_122960_mqcz, Sp_123430_incz, Sp_124410_kfnt, Sp_124510_qtir, Sp_124870_psse, Sp_124960_hjdg, Sp_125260_gshw, Sp_125410_dxqh, Sp_125611z4758, Sp_126960_awzd, Sp_127290_hems, Sp_127320_zaeh, Sp_127540_qqae, Sp_127941z4871, Sp_128340_jksw, Sp_128510_roix, Sp_129001z4905, Sp_129401z4926, Sp_129450_xnwy, Sp_129470_imcw, Sp_129920_pdnh, Sp_130220_kdkt, Sp_130370_egdr, Sp_130541z4970, Sp_130760_cnar,
Sp_131700_ptos, Sp_132040_kcwz, Sp_132090_fjpm, Sp_132270_dise, Sp_132300_kkej, Sp_132380_dzdg, Sp_132930_yeqp, Sp_133200_ygum, Sp_133280_ntuf, Sp_133281z5088, Sp_133560_dkuj, Sp_133741z5104, Sp_133760_uiyp, Sp_133980_jnif, Sp_134000_joqi, Sp_134130_zacg, Sp_134980_cfgy, Sp_135640_yhpe, Sp_135650_qsfc, Sp_135670_kuxa, Sp_135800_uiwu, Sp_136150_sgqj, Sp_136271z5200, Sp_136320_erck, Sp_136810_pddp,
Sp_136960_groi, Sp_137121z5240, Sp_137361z5253, Sp_137500_ijxa, Sp_137650_ogcn, Sp_137700_zxdt, Sp_138220_udyu, Sp_138510_cind, Sp_138570_dtxk, Sp_138720_chiw, Sp_139130_aoyu, Sp_139150_rxqn, Sp_139270_dhuj, Sp_139850_gpxs, Sp_140160_hqrj, Sp_140271z5390, Sp_140430_jfxp, Sp_140570_niaf, Sp_141110_tori, Sp_141300_rhdd, Sp_141330_juzx, Sp_141760_xdqo, Sp_141820_ogjz, Sp_142220_tjnn, Sp_143110_zjzn,
Sp_143401z5537, Sp_143880_siin, Sp_144250_iojy, Sp_144330_pdzi, Sp_144940_arsc, Sp_145030_gkzz, Sp_145480_mmjx, Sp_145490_ghad, Sp_145500_citn, Sp_145520_hhou, Sp_146900_ughz, Sp_148310_siww, Sp_148411z5808, Sp_148460_rgzo, Sp_148690_xaog, Sp_149071z5844, Sp_149140_cwds, Sp_150410_fkag, Sp_151410_rxxd, Sp_151880_payx, Sp_152420_xept, Sp_152500_apue, Sp_152860_ayqs, Sp_152890_ppps, Sp_152931z6034,
Sp_153420_qham, Sp_153440_kdst, Sp_153640_woah, Sp_154380_osza, Sp_154841z6165, Sp_154860_umgt, Sp_155230_xudp, Sp_155540_uxdq, Sp_156400_mhyy, Sp_156470_anam, Sp_157341z6334, Sp_157341z6335, Sp_157470_zunn, Sp_157480_eiyp, Sp_157940_acdw, Sp_158150_yjnh, Sp_158900_ggmn, Sp_158910_hedq, Sp_160090_wfni, Sp_160141z6581, Sp_160721z6625, Sp_160820_yjqt, Sp_160990_pjms, Sp_161680_twzc, Sp_161780_fmti,
Sp_162540_gcze, Sp_162590_hkzm, Sp_162750_qchk, Sp_162830_hwkg, Sp_162921z6725, Sp_163020_ccys, Sp_163150_zwzy, Sp_163280_hnzd, Sp_163970_oief, Sp_164050_jmpr, Sp_164120_rczr, Sp_165010_rimi, Sp_165580_ugqd, Sp_165690_pgjm, Sp_166330_zfme, Sp_166500_jsmz, Sp_166831z7282, Sp_166880_jkdi, Sp_167210_adqd, Sp_167710_zhhd, Sp_168500_sddh, Sp_168520_yjgq, Sp_169290_xijk, Sp_170200_ftdh, Sp_171270_uwmf,
Sp_171651z7618, Sp_171700_xfph, Sp_172700_hxfa, Sp_172890_kmpe, Sp_174021z7848, Sp_175420_ayyz, Sp_175800_utfq, Sp_176320_kfpu, Sp_176630_tduo, Sp_176920_dnpr, Sp_177390_xgtj, Sp_178170_ufup, Sp_178430_cwhy, Sp_178890_rcyq, Sp_179330_dgkt, Sp_179600_ycph, Sp_180181z8293, Sp_180490_axtw, Sp_180840_gmwi, Sp_181000_ysop, Sp_181210_jpmm, Sp_181260_thuw, Sp_181380_xpck, Sp_181450_mmqo, Sp_181481z8429,
Sp_183060_xuhc, Sp_183181z8667, Sp_183790_xghm, Sp_183930_zory, Sp_183981z8762, Sp_184250_gxsp, Sp_185130_ikas, Sp_185561z8991, Sp_186180_jopy, Sp_186190_fzmi, Sp_186230_irfu, Sp_186410_xjzn, Sp_186671z9081, Sp_186950_uzmo, Sp_187440_jghi, Sp_187581z9157, Sp_187820_snmf, Sp_187900_egcp, Sp_188511z9272, Sp_188550_huor, Sp_188600_smdm, Sp_189020_mron, Sp_189030_dxuq, Sp_189721z9471, Sp_189721z9472,
Sp_190040_qtai, Sp_190120_njgf, Sp_190191z9566, Sp_190361z9623, Sp_190361z9624, Sp_190361z9638, Sp_190470_kamx, Sp_190550_asgo, Sp_190580_kgfr, Sp_190750_zqor, Sp_190860_xqjm, Sp_191940_pjte, Sp_192080_keap, Sp_192400_hkck, Sp_192430_hqcd, Sp_192630_aiqx, Sp_192890_eidj, Sp_193690_knkr, Sp_193781z9996, Sp_193920_khjc, Sp_194220_jnnp, Sp_194710_uzqd, Sp_194731z10100, Sp_194801z10134, Sp_195571z10216,
Sp_195631z10243, Sp_195750_urxy, Sp_195780_zwpc, Sp_195890_gqok, Sp_196710_sppa, Sp_197450_kpjx, Sp_197531z10525, Sp_198160_ezpe, Sp_198260_xksc, Sp_198400_ifdq, Sp_198720_xhwm, Sp_198810_yxek, Sp_199300_tseg, Sp_199581z10840, Sp_199581z10841, Sp_199591z10898, Sp_199660_knqf, Sp_199710_jrts, Sp_199960_garc, Sp_200120_yeti, Sp_200410_jjqx, Sp_200491z11006, Sp_200961z11048, Sp_201051z11067, Sp_201200_ypku,
Sp_201530_comt, Sp_202921z11311, Sp_202921z11389, Sp_202921z11393, Sp_203810_aoqi, Sp_204010_xyhu, Sp_204220_impe, Sp_204570_uige, Sp_204800_zqqw, Sp_205050_ixnw, Sp_205370_hreu, Sp_205750_rufe, Sp_205870_kpcd, Sp_205910_kidh, Sp_205930_asns, Sp_206880_hwas, Sp_206940_yuht, Sp_207450_pnos, Sp_207520_khcy, Sp_207821z12407, Sp_207981z12469, Sp_208031z12548, Sp_208041z12640, Sp_208071z12774, Sp_208151z12960,
Sp_208181z13024, Sp_208201z13199, Sp_208211z13230, Sp_208211z13264, Sp_208231z13298, Sp_208231z13299, Sp_208231z13303, Sp_208231z13382, Sp_208231z13403, Sp_208241z13467, Sp_208241z13468, Sp_208241z13479, Sp_208251z13581, Sp_208251z13582, Sp_208351z13746, Sp_208351z13747, Sp_208391z13850, Sp_208391z13851, Sp_208391z13892, Sp_208431z13929, Sp_208441z13975, Sp_208441z13976, Sp_208441z13988, Sp_208441z13991, Sp_208481z14090,
Sp_208481z14096, Sp_208491z14121, Sp_208491z14135, Sp_208541z14254, Sp_208541z14255, Sp_208571z14417, Sp_208591z14555, Sp_208731z14803, Sp_208741z14833, Sp_208781z14940, Sp_208781z14941, Sp_208781z14989, Sp_208781z15018, Sp_208801z15117, Sp_208821z15193, Sp_208821z15230, Sp_208921z15393, Sp_208951z15467, Sp_208951z15468, Sp_208971z15522, Sp_209021z15578, Sp_209161z15839, Sp_209231z15927, Sp_209551z16296, Sp_209711z16475,
Sp_210180_sxfe, Sp_210271z16870, Sp_210451z17075, Sp_210721z17261, Sp_210940_ufdh, Sp_210960_gqmz, Sp_210971z17342, Sp_211290_uzkw, Sp_211570_odnc, Sp_211870_kndj, Sp_212020_gttj, Sp_213140_oifa, Sp_214831z18440, Sp_215391z18507, Sp_215480_riwi, Sp_216421z18596, Sp_216480_akng, Sp_217000_utjp

Regulon: Sp_149860_xshn targets
